# Base excision repair - Anaerococcus prevotii
KEGG pathway apr03410
Organism: Anaerococcus prevotii (Prokaryotes > Bacteria > other Bacillota > Anaerococcus)
Genes are placed on KEGG's reference pathway by orthology. The organism may not use every step.
Class: Genetic Information Processing > Replication and repair

Genes:
* Apre_1385: 8-oxoguanine DNA glycosylase domain protein [K03660; EC 3.2.2.-, 4.2.99.18]
* Apre_0761: endonuclease III [K10773; EC 3.2.2.-, 4.2.99.18]
* Apre_0922: uracil-DNA glycosylase [K03648; EC 3.2.2.27]
* Apre_0235: methyladenine glycosylase [K01246; EC 3.2.2.20]
* Apre_0582: exodeoxyribonuclease III Xth [K01142; EC 3.1.11.2]
* Apre_1330: DNA polymerase I [K02335; EC 2.7.7.7]
* Apre_0909: single-stranded-DNA-specific exonuclease RecJ [K07462; EC 3.1.-.-]
* Apre_0981: DNA ligase, NAD-dependent [K01972; EC 6.5.1.2]
